EMBL GEMs Edaphobacillus lindanitolerans MNA4: Folate Metabolism
Organism: Edaphobacillus lindanitolerans MNA4
8 reactions and 9 genes.
The model file names no subsystems; reactions are grouped by the subsystem or pathway that their identifiers have in BiGG, VMH, KEGG or MetaCyc, so a group may be only a fragment of its pathway.

reaction | equation | compartment | EC | gene rule | PMID
AKP1: Alkaline phosphatase  Dihydroneopterin | 2-Amino-4-hydroxy-6-(erythro-1,2,3-trihydroxypropyl)dihydropteridine triphosphate + 3 H2O → Dihydroneopterin + 2 H+ + 3 Phosphate | cytosol | 3.1.3.1 | WP_076759007.1 | -
DHFOR2: Dihydrofolate reductase | 7,8-Dihydrofolate + NADP+ ⇌ NADPH + Folate | cytosol | - | WP_076757609.1 | -
FTHFLi: Formate-tetrahydrofolate ligase | ATP + Formate + 5,6,7,8-Tetrahydrofolate → 10-Formyltetrahydrofolate + ADP + Phosphate | cytosol | 6.3.4.3 | WP_084186599.1 | -
MTHFC: Methenyltetrahydrofolate cyclohydrolase | H2O + 5,10-Methenyltetrahydrofolate ⇌ 10-Formyltetrahydrofolate + H+ | cytosol | 3.5.4.9 | WP_076758082.1 or WP_084186599.1 | -
GCALDD: Glycolaldehyde dehydrogenase | Glycolaldehyde + H2O + NAD+ → Glycolate + 2 H+ + NADH | cytosol | 1.2.1.21 | WP_076757029.1 or WP_076757369.1 or WP_084186592.1 | -
HPPK: 2-amino-4-hydroxy-6-hydroxymethyldihydropteridine diphosphokinase | ATP + 2 Amino 4 hydroxy 6 hydroxymethyl 7 8 dihydropteridine → AMP + H+ + 2 Amino 4 hydroxy 6 hydroxymethyl 7 8 dihydropteridine diphosphate | cytosol | - | WP_076760116.1 | -
FOLD3: Dihydropteroate synthase | 4-Aminobenzoate + 2 Amino 4 hydroxy 6 hydroxymethyl 7 8 dihydropteridine diphosphate → Dihydropteroate + Diphosphate | cytosol | 2.5.1.15 | WP_076760117.1 | -
MTHFD: Methylenetetrahydrofolate dehydrogenase (NADP) | 5,10-Methylenetetrahydrofolate + NADP+ ⇌ 5,10-Methenyltetrahydrofolate + NADPH | cytosol | 1.5.1.5 | WP_084186599.1 | -